A KEGG organism pathway
Organism: Mammaliicoccus fleurettii (Prokaryotes > Bacteria > Bacilli > Mammaliicoccus)
Projected from a reference pathway through KEGG orthologs, so not all of it need apply to this organism.

Genes
FOB90_10155: phosphopyruvate hydratase [K01689; EC 4.2.1.11]
pnp (FOB90_00130): polyribonucleotide nucleotidyltransferase [K00962; EC 2.7.7.8]
rnr (FOB90_10175): ribonuclease R [K12573; EC 3.1.13.1]
FOB90_04040: DEAD/DEAH box helicase [K05592; EC 5.6.2.7]
FOB90_01395: RecQ family ATP-dependent DNA helicase [K03654; EC 5.6.2.4]
recQ (FOB90_09875): DNA helicase RecQ [K03654; EC 5.6.2.4]
FOB90_04260: transcription termination factor Rho [K03628]
rny (FOB90_00190): ribonuclease Y [K18682; EC 3.1.-.-]
FOB90_00135: RNase J family beta-CASP ribonuclease [K12574; EC 3.1.-.-]
FOB90_11210: RNase J family beta-CASP ribonuclease [K12574; EC 3.1.-.-]
pfkA (FOB90_02405): 6-phosphofructokinase [K00850; EC 2.7.1.11]
dnaK (FOB90_01885): molecular chaperone DnaK [K04043]
groL (FOB90_03805): chaperonin GroEL [K04077; EC 5.6.1.7]
hfq (FOB90_00290): RNA chaperone Hfq [K03666]
FOB90_03175: RNA degradosome polyphosphate kinase [K00937; EC 2.7.4.1]

Name of this pathway: RNA degradation - Mammaliicoccus fleurettii
KEGG pathway sff03018
Class: Genetic Information Processing > Folding, sorting and degradation

The correct processing, quality control and turnover of cellular RNA molecules are critical to many aspects in the expression of genetic information. In eukaryotes, two major pathways of mRNA decay exist and both pathways are initiated by poly(A) shortening of the mRNA. In the 5' to 3' pathway, this is followed by decapping which then permits the 5' to 3' exonucleolytic degradation of transcripts. In the 3' to 5' pathway, the exosome, a large multisubunit complex, plays a key role. The exosome exists in archaeal cells, too. In bacteria, endoribonuclease E, a key enzyme involved in RNA decay and processing, organizes a protein complex called degradosome. RNase E or R interacts with the phosphate-dependent exoribonuclease polynucleotide phosphorylase, DEAD-box helicases, and additional factors in the RNA-degrading complex.
